A KEGG organism pathway
Organism: Puribacter membranae HTMS3
Genes are placed on KEGG's reference pathway by orthology. The organism may not use every step.
Only part of this genome's gene assignments is listed here.

[Reactions]
* (2S,4S)-4-Hydroxy-2,3,4,5-tetrahydrodipicolinate => 2,3,4,5-Tetrahydrodipicolinate. 2,3,4,5-Tetrahydrodipicolinate + NAD+ + H2O <=> (2S,4S)-4-Hydroxy-2,3,4,5-tetrahydrodipicolinate + NADH + H+ (R04198, EC 1.17.1.8). Catalysed by 4-hydroxy-tetrahydrodipicolinate reductase: dapB (HTMS3_02990).
* (2S,4S)-4-Hydroxy-2,3,4,5-tetrahydrodipicolinate => 2,3,4,5-Tetrahydrodipicolinate. 2,3,4,5-Tetrahydrodipicolinate + NADP+ + H2O <=> (2S,4S)-4-Hydroxy-2,3,4,5-tetrahydrodipicolinate + NADPH + H+ (R04199, EC 1.17.1.8). Catalysed by 4-hydroxy-tetrahydrodipicolinate reductase: dapB.

The pathway described above: Monobactam biosynthesis - Puribacter membranae HTMS3
KEGG pathway pmem00261
Class: Metabolism > Biosynthesis of other secondary metabolites
